Pathway: Riboflavin metabolism - Hypericibacter terrae
KEGG pathway htq00740
Organism: Hypericibacter terrae (Prokaryotes > Bacteria > Alphaproteobacteria > Hypericibacter)
Genes are placed on KEGG's reference pathway by orthology. The organism may not use every step.
Class: Metabolism > Metabolism of cofactors and vitamins

## Riboflavin biosynthesis, plants and bacteria, GTP => riboflavin/FMN/FAD (module M00125, partly present)
1. GTP => 2,5-Diamino-6-(5-phospho-D-ribosylamino)pyrimidin-4(3H)-one. GTP + 4 H2O <=> Formate + 2,5-Diamino-6-(5-phospho-D-ribosylamino)pyrimidin-4(3H)-one + 2 Orthophosphate (R00425, EC 3.5.4.25). Catalysed by GTP cyclohydrolase II: FRZ44_52330; 3,4-dihydroxy 2-butanone 4-phosphate synthase / GTP cyclohydrolase II: FRZ44_20620.
2. 2,5-Diamino-6-(5-phospho-D-ribosylamino)pyrimidin-4(3H)-one => 5-Amino-6-(5'-phosphoribosylamino)uracil. 2,5-Diamino-6-(5-phospho-D-ribosylamino)pyrimidin-4(3H)-one + H2O <=> 5-Amino-6-(5'-phosphoribosylamino)uracil + Ammonia (R03459, EC 3.5.4.26). Catalysed by diaminohydroxyphosphoribosylaminopyrimidine deaminase / 5-amino-6-(5-phosphoribosylamino)uracil reductase: FRZ44_20600.
3. 5-Amino-6-(5'-phosphoribosylamino)uracil => 5-Amino-6-(5'-phospho-D-ribitylamino)uracil. 5-Amino-6-(5'-phospho-D-ribitylamino)uracil + NADP+ <=> 5-Amino-6-(5'-phosphoribosylamino)uracil + NADPH + H+ (R03458, EC 1.1.1.193). Catalysed by diaminohydroxyphosphoribosylaminopyrimidine deaminase / 5-amino-6-(5-phosphoribosylamino)uracil reductase: FRZ44_20600.
4. 5-Amino-6-(5'-phospho-D-ribitylamino)uracil => 5-Amino-6-(1-D-ribitylamino)uracil. Reaction R07280. No gene is listed for this step.
5. New starting compound: D-Ribulose 5-phosphate => L-3,4-Dihydroxybutan-2-one 4-phosphate. D-Ribulose 5-phosphate <=> L-3,4-Dihydroxybutan-2-one 4-phosphate + Formate (R07281, EC 4.1.99.12). Catalysed by 3,4-dihydroxy 2-butanone 4-phosphate synthase / GTP cyclohydrolase II: FRZ44_20620.
6. 5-Amino-6-(1-D-ribitylamino)uracil + L-3,4-Dihydroxybutan-2-one 4-phosphate => 6,7-Dimethyl-8-(D-ribityl)lumazine. 5-Amino-6-(1-D-ribitylamino)uracil + L-3,4-Dihydroxybutan-2-one 4-phosphate <=> 6,7-Dimethyl-8-(D-ribityl)lumazine + 2 H2O + Orthophosphate (R04457, EC 2.5.1.78). Catalysed by 6,7-dimethyl-8-ribityllumazine synthase: ribH1 (FRZ44_20630).
7. 6,7-Dimethyl-8-(D-ribityl)lumazine => Riboflavin. 2 6,7-Dimethyl-8-(D-ribityl)lumazine <=> Riboflavin + 5-Amino-6-(1-D-ribitylamino)uracil (R00066, EC 2.5.1.9). Catalysed by riboflavin synthase: FRZ44_20610.
8. Riboflavin => FMN. ATP + Riboflavin <=> ADP + FMN (R00549, EC 2.7.1.26). Catalysed by riboflavin kinase / FMN adenylyltransferase: FRZ44_06900.
9. FMN => FAD. ATP + FMN <=> Diphosphate + FAD (R00161, EC 2.7.7.2). Catalysed by riboflavin kinase / FMN adenylyltransferase: FRZ44_06900.

## Further reactions
* Reduced FMN => Dimethylbenzimidazole. Reduced FMN + Oxygen <=> Dimethylbenzimidazole + D-Erythrose 4-phosphate + H2O (R09083, EC 1.13.11.79). Catalysed by 5,6-dimethylbenzimidazole synthase: FRZ44_52940.
* Dimethylallyl phosphate + Reduced FMN => Prenylated FMNH2. Dimethylallyl phosphate + Reduced FMN <=> Prenylated FMNH2 + Orthophosphate (R11225, EC 2.5.1.129). Catalysed by flavin prenyltransferase: ubiX (FRZ44_41620).
* Dimethylallyl diphosphate => Dimethylallyl phosphate. Dimethylallyl diphosphate + H2O <=> Dimethylallyl phosphate + Orthophosphate (R12896, EC 3.6.1.-). Catalysed by ADP-ribose diphosphatase: aspP (FRZ44_23410).
